Pathway: Glycerophospholipid metabolism - Candidatus Thiothrix anitrata
KEGG pathway tani00564
Organism: Candidatus Thiothrix anitrata (Prokaryotes > Bacteria > other Gammaproteobacteria > Thiothrix)
Projected from a reference pathway through KEGG orthologs, so not all of it need apply to this organism.
Class: Metabolism > Lipid metabolism

## Phosphatidylcholine (PC) biosynthesis, PE => PC (module M00091, complete in this genome)
(1) Phosphatidylethanolamine => Phosphatidyl-N-methylethanolamine. S-Adenosyl-L-methionine + Phosphatidylethanolamine <=> S-Adenosyl-L-homocysteine + Phosphatidyl-N-methylethanolamine (R02056, EC 2.1.1.17). Catalysed by phosphatidylethanolamine/phosphatidyl-N-methylethanolamine N-methyltransferase: J8380_17015.
(2) Phosphatidyl-N-methylethanolamine => Phosphatidyl-N-dimethylethanolamine. S-Adenosyl-L-methionine + Phosphatidyl-N-methylethanolamine <=> S-Adenosyl-L-homocysteine + Phosphatidyl-N-dimethylethanolamine (R03424, EC 2.1.1.71). Catalysed by phosphatidylethanolamine/phosphatidyl-N-methylethanolamine N-methyltransferase: J8380_17015.
(3) Phosphatidyl-N-dimethylethanolamine => Phosphatidylcholine. S-Adenosyl-L-methionine + Phosphatidyl-N-dimethylethanolamine <=> S-Adenosyl-L-homocysteine + Phosphatidylcholine (R01320, EC 2.1.1.71). Catalysed by phosphatidylethanolamine/phosphatidyl-N-methylethanolamine N-methyltransferase: J8380_17015.

## Phosphatidylethanolamine (PE) biosynthesis, PA => PS => PE (module M00093, complete in this genome)
(1) Phosphatidate => CDP-diacylglycerol. CTP + Phosphatidate <=> Diphosphate + CDP-diacylglycerol (R01799, EC 2.7.7.41). Catalysed by phosphatidate cytidylyltransferase: J8380_17065.
(2) CDP-diacylglycerol => Phosphatidylserine. CDP-diacylglycerol + L-Serine <=> CMP + Phosphatidylserine (R01800, EC 2.7.8.8). Catalysed by CDP-diacylglycerol---serine O-phosphatidyltransferase: pssA (J8380_10615).
(3) Phosphatidylserine => Phosphatidylethanolamine. Phosphatidylserine <=> Phosphatidylethanolamine + CO2 (R02055, EC 4.1.1.65). Catalysed by phosphatidylserine decarboxylase: psd (J8380_12370).

## Further reactions
- 1,2-Diacyl-sn-glycerol => Phosphatidate. ATP + 1,2-Diacyl-sn-glycerol <=> ADP + Phosphatidate (R02240, EC 2.7.1.107). Catalysed by diacylglycerol kinase (ATP): J8380_14630.
- 1,2-Diacyl-sn-glycerol => Diacylglycerylhomoserine. 1,2-Diacyl-sn-glycerol + S-Adenosyl-L-methionine <=> Diacylglycerylhomoserine + 5'-Methylthioadenosine (R09072). Catalysed by S-adenosylmethionine-diacylglycerol 3-amino-3-carboxypropyl transferase: J8380_10345.
- sn-Glycerol 3-phosphate <=> Glycerone phosphate. sn-Glycerol 3-phosphate + NAD+ <=> Glycerone phosphate + NADH + H+ (R00842, EC 1.1.1.94). Catalysed by glycerol-3-phosphate dehydrogenase (NAD(P)+): J8380_07715.
- 1-Acyl-sn-glycerol 3-phosphate => Phosphatidate. Phosphatidate + CoA <=> 1-Acyl-sn-glycerol 3-phosphate + Acyl-CoA (R02241, EC 2.3.1.51). Catalysed by 1-acyl-sn-glycerol-3-phosphate acyltransferase: J8380_06525, J8380_13315.
- sn-Glycerol 3-phosphate <=> Glycerone phosphate. sn-Glycerol 3-phosphate + NADP+ <=> Glycerone phosphate + NADPH + H+ (R00844, EC 1.1.1.94). Catalysed by glycerol-3-phosphate dehydrogenase (NAD(P)+): J8380_07715.
- sn-Glycerol 3-phosphate => 1-Acyl-sn-glycerol 3-phosphate. Acyl phosphate + sn-Glycerol 3-phosphate <=> 1-Acyl-sn-glycerol 3-phosphate + Orthophosphate (R12241, EC 2.3.1.275). Catalysed by acyl phosphate:glycerol-3-phosphate acyltransferase: plsY (J8380_08935).
- CDP-diacylglycerol => Phosphatidylglycerophosphate. CDP-diacylglycerol + sn-Glycerol 3-phosphate <=> CMP + Phosphatidylglycerophosphate (R01801, EC 2.7.8.5). Catalysed by CDP-diacylglycerol---glycerol-3-phosphate 3-phosphatidyltransferase: pgsA (J8380_10745).
- Phosphatidylglycerophosphate => Phosphatidylglycerol. Phosphatidylglycerophosphate + H2O <=> Phosphatidylglycerol + Orthophosphate (R02029, EC 3.1.3.27). Catalysed by phosphatidylglycerophosphatase A: J8380_16540.
- CDP-diacylglycerol + Phosphatidylglycerol => Cardiolipin. Phosphatidylglycerol + CDP-diacylglycerol <=> Cardiolipin + CMP (R02030, EC 2.7.8.41). Catalysed by cardiolipin synthase (CMP-forming): J8380_15995.
- Phosphatidylglycerol => Cardiolipin. 2 Phosphatidylglycerol <=> Cardiolipin + Glycerol (R07390, EC 2.7.8.-). Catalysed by cardiolipin synthase A/B: cls (J8380_00275).

## Modules complete in this genome
- Phosphatidylcholine (PC) biosynthesis, PE => PC (M00091)
- Phosphatidylethanolamine (PE) biosynthesis, PA => PS => PE (M00093)
